Glutamate metabolism in Altererythrobacter epoxidivorans CGMCC 1 7731
Subsystem of EMBL GEMs Altererythrobacter epoxidivorans CGMCC 1 7731, a genome-scale metabolic model of Altererythrobacter epoxidivorans CGMCC 1 7731. It holds 4 reactions and 5 genes.
The model file names no subsystems; reactions are grouped by the subsystem or pathway that their identifiers have in BiGG, VMH, KEGG or MetaCyc, so a group may be only a fragment of its pathway.

1. Glutamine synthetase, EC 6.3.1.2
   ATP + L-Glutamate + Ammonium -> ADP + L-Glutamine + H+ + Phosphate  (cytosol)
   Genes: WP_061925822.1

2. Glutaminase, EC 6.3.5.5
   L-Glutamine + H2O -> L-Glutamate + Ammonium  (cytosol)
   Genes: WP_061925563.1

3. Glutamate dehydrogenase  NAD, EC 1.4.1.4
   L-Glutamate + H2O + NAD+ -> 2-Oxoglutarate + H+ + NADH + Ammonium  (cytosol)
   Genes: WP_061926781.1

4. Glutamate synthase (NADPH), EC 1.4.1.13
   2-Oxoglutarate + L-Glutamine + H+ + NADPH -> 2 L-Glutamate + NADP+  (cytosol)
   Genes: WP_061926722.1 and WP_061926724.1

Genes: WP_061925822.1, WP_061926781.1, WP_061925563.1, WP_061926722.1, WP_061926724.1